Organism: Homo sapiens

Components:
HAT1 (Histone acetyltransferase type B catalytic subunit, UniProt O14929)
ATRX (Chromatin remodeler ATRX, UniProt P46100)
NASP (Nuclear autoantigenic sperm protein, UniProt P49321)
MCM2 (DNA replication licensing factor MCM2, UniProt P49736)
HIRA (Protein HIRA, UniProt P54198)
H4C1 (Histone H4, UniProt P62805)
H3C1 (Histone H3.1, UniProt P68431)
H3-3A (Histone H3.3, UniProt P84243)
CACNA1D (Voltage-dependent L-type calcium channel subunit alpha-1D, UniProt Q01668)
CHAF1A (Chromatin assembly factor 1 subunit A, UniProt Q13111)
CHAF1B (Chromatin assembly factor 1 subunit B, UniProt Q13112)
NPAT (Protein NPAT, UniProt Q14207)
H3-7 (Histone H3-7, UniProt Q5TEC6)
MMS22L (Protein MMS22-like, UniProt Q6ZRQ5)
UBN2 (Ubinuclein-2, UniProt Q6ZU65)
CDAN1 (Codanin-1, UniProt Q8IWY9)
UBR7 (Putative E3 ubiquitin-protein ligase UBR7, UniProt Q8N806)
IPO4 (Importin-4, UniProt Q8TEX9)
TONSL (Tonsoku-like protein, UniProt Q96HA7)
UBN1 (Ubinuclein-1, UniProt Q9NPG3)
ASF1B (Histone chaperone ASF1B, UniProt Q9NVP2)
TLK1 (Serine/threonine-protein kinase tousled-like 1, UniProt Q9UKI8)
ASF1A (Histone chaperone ASF1A, UniProt Q9Y294)
CDIN1 (CDAN1-interacting nuclease 1, UniProt Q9Y2V0)
CABIN1 (Calcineurin-binding protein cabin-1, UniProt Q9Y6J0)

hu.MAP: huMAP3_10747.1
Evidence: machine learning method evidence used in automatic assertion (ECO:0008004)

Complex: Predicted complex ASF1A-ASF1B-ATRX-CABIN1 and others
Complex Portal accession: CPX-12279